Organism: Bos taurus

Ligands in cell-cell communication lists:
- LAMA5: listed by ConnectomeDB2025; inferred from the human pair; PMID 11133776, 12244066

Receptor: BCAM
Protein name: Basal cell adhesion molecule